# Lipid metabolism > glycerolipid biosynthesis > phosphatidylcholine > phospho-base N-methyltransferase

Organism: Lotus japonicus
Source: MapMan bin assignment (PLAZA 5.0)

Genes assigned to this bin (2):
- Lj2g0020956
- Lj4g0021249

Identifier: 5.2.5.1
Parent bin: Lipid metabolism > glycerolipid biosynthesis > phosphatidylcholine
